Organism: Fragaria vesca
Source: MapMan bin assignment (PLAZA 5.0)

Genes assigned to this bin (1):
- FvH4_5g22580

MapMan bin: Protein homeostasis > ubiquitin-proteasome system > ubiquitin-fold protein conjugation > ubiquitin conjugation (ubiquitylation) > ubiquitin-ligase E3 activities > RBR-type E3 ligase activities > E3 ubiquitin ligase (ARA54)
Identifier: 19.2.2.1.4.4.2
Parent bin: Protein homeostasis > ubiquitin-proteasome system > ubiquitin-fold protein conjugation > ubiquitin conjugation (ubiquitylation) > ubiquitin-ligase E3 activities > RBR-type E3 ligase activities
